Organism: Musa acuminata
Source: MapMan bin assignment (PLAZA 5.0)

Genes assigned to this bin (3):
- Ma04_g27480
- Ma04_g28650
- Ma08_g14790

MapMan bin: Carbohydrate metabolism > gluconeogenesis > phosphoenolpyruvate carboxykinase
Identifier: 3.10.1
Parent bin: Carbohydrate metabolism > gluconeogenesis
